Ubiquinone biosynthesis in Anabas testudineus

Class: Cofactor biosynthesis. Proteins placed by automatic annotation (unreviewed entries).

Member: 2-methoxy-6-polyprenyl-1,4-benzoquinol methylase (EC 2.1.1.201). Genes: COQ5 (A0A3Q1HKE8)
  a 2-methoxy-6-(all-trans-polyprenyl)benzene-1,4-diol + S-adenosyl-L-methionine = a 5-methoxy-2-methyl-3-(all-trans-polyprenyl)benzene-1,4-diol + S-adenosyl-L-homocysteine + H(+) [RHEA:28286]
Member: 3-demethylubiquinol 3-O-methyltransferase (EC 2.1.1.64); polyprenyldihydroxybenzoate methyltransferase (EC 2.1.1.114). Genes: COQ3 (A0A3Q1JX05)
  a 3-demethylubiquinol + S-adenosyl-L-methionine = a ubiquinol + S-adenosyl-L-homocysteine + H(+) [RHEA:44380]
  a 3-demethylubiquinone + S-adenosyl-L-methionine = a ubiquinone + S-adenosyl-L-homocysteine [RHEA:81215]
  a 3,4-dihydroxy-5-(all-trans-polyprenyl)benzoate + S-adenosyl-L-methionine = a 4-hydroxy-3-methoxy-5-(all-trans-polyprenyl)benzoate + S-adenosyl-L-homocysteine + H(+) [RHEA:44452]
Member: 4-hydroxybenzoate polyprenyltransferase (EC 2.5.1.39). Genes: COQ2 (A0A3Q1IAE0)
  an all-trans-polyprenyl diphosphate + 4-hydroxybenzoate = a 4-hydroxy-3-(all-trans-polyprenyl)benzoate + diphosphate [RHEA:44504]
  all-trans-decaprenyl diphosphate + 4-hydroxybenzoate = 4-hydroxy-3-(all-trans-decaprenyl)benzoate + diphosphate [RHEA:44564]
  all-trans-nonaprenyl diphosphate + 4-hydroxybenzoate = 4-hydroxy-3-(all-trans-nonaprenyl)benzoate + diphosphate [RHEA:17709]
Member: 4-hydroxybenzoate polyprenyltransferase (EC 2.5.1.39). Genes: UBIAD1 (A0A7N6AWE1)
  all-trans-decaprenyl diphosphate + 4-hydroxybenzoate = 4-hydroxy-3-(all-trans-decaprenyl)benzoate + diphosphate [RHEA:44564]
  menadiol + (2E,6E,10E)-geranylgeranyl diphosphate = menaquinol-4 + diphosphate [RHEA:74083]
Member: 3-demethoxyubiquinol 3-hydroxylase (EC 1.14.99.60). Genes: COQ7 (A0A3Q1J8F4)
  a 5-methoxy-2-methyl-3-(all-trans-polyprenyl)benzene-1,4-diol + AH2 + O2 = a 3-demethylubiquinol + A + H2O [RHEA:50908]
Member: 4-hydroxy-3-methoxy-5-polyprenylbenzoate decarboxylase (EC 4.1.1.130). Genes: COQ4 (A0A3Q1K4L4)
  a 4-hydroxy-3-methoxy-5-(all-trans-polyprenyl)benzoate + H(+) = a 2-methoxy-6-(all-trans-polyprenyl)phenol + CO2 [RHEA:81179]
Member: 2-methoxy-6-polyprenylphenol 4-hydroxylase (EC 1.14.15.46); 4-hydroxy-3-polyprenylbenzoate 5-hydroxylase (EC 1.14.15.45). Genes: COQ6 (A0A7N6AGG0)
  a 2-methoxy-6-(all-trans-polyprenyl)phenol + 2 reduced [2Fe-2S]-[ferredoxin] + O2 + 2 H(+) = a 2-methoxy-6-(all-trans-polyprenyl)benzene-1,4-diol + 2 oxidized [2Fe-2S]-[ferredoxin] + H2O [RHEA:81183]
  a 4-hydroxy-3-(all-trans-polyprenyl)benzoate + 2 reduced [2Fe-2S]-[ferredoxin] + O2 + 2 H(+) = a 3,4-dihydroxy-5-(all-trans-polyprenyl)benzoate + 2 oxidized [2Fe-2S]-[ferredoxin] + H2O [RHEA:81195]
Member: 4-hydroxy-3-polyprenylbenzoate 5-hydroxylase (EC 1.14.15.45); 2-methoxy-6-polyprenylphenol 4-hydroxylase (EC 1.14.15.46). Genes: COQ6 (A0A3Q1GWD2)
  a 4-hydroxy-3-(all-trans-polyprenyl)benzoate + 2 reduced [2Fe-2S]-[ferredoxin] + O2 + 2 H(+) = a 3,4-dihydroxy-5-(all-trans-polyprenyl)benzoate + 2 oxidized [2Fe-2S]-[ferredoxin] + H2O [RHEA:81195]
  a 2-methoxy-6-(all-trans-polyprenyl)phenol + 2 reduced [2Fe-2S]-[ferredoxin] + O2 + 2 H(+) = a 2-methoxy-6-(all-trans-polyprenyl)benzene-1,4-diol + 2 oxidized [2Fe-2S]-[ferredoxin] + H2O [RHEA:81183]
Other members. Genes: COQ8A (A0A3Q1H669), COQ9 (A0A3Q1HMP9)
